Organism: Rattus norvegicus (translated from human by orthology)
Evidence: text mining, prediction, high-throughput screens or automatic expansion of pathway diagrams; not curated as such by hand

Text-mined or predicted regulation:
Runx1 regulates transcription of [this gene product] [PAZAR, DoRothEA confidence D; PMID 20019798]
Transcription factors without a cited paper, each regulates transcription of [this gene product]: A0A8I5ZMQ8, Egr1, Ets1, Foxa1, Tal1, Tfap2c [PAZAR, DoRothEA confidence D]

Target: A0A8I6AP43
Identifier: A0A8I6AP43